1,2-propanediol degradation in Secundilactobacillus paracollinoides

Class: Polyol metabolism. Proteins placed by automatic annotation (unreviewed entries).

Member: phosphate propanoyltransferase (EC 2.3.1.222). Genes: AYR63_08190 (A0A1B2IYI2)
  propanoyl-CoA + phosphate = propanoyl phosphate + CoA [RHEA:28046]
